Nicotinate and nicotinamide metabolism - Brucella pinnipedialis B2/94
KEGG pathway bpp00760
Organism: Brucella pinnipedialis B2/94 (Prokaryotes > Bacteria > Alphaproteobacteria > Brucella)
Genes are placed on KEGG's reference pathway by orthology. The organism may not use every step.
Class: Metabolism > Metabolism of cofactors and vitamins

Reactions:
  Nicotinate D-ribonucleotide <=> Deamino-NAD+. ATP + Nicotinate D-ribonucleotide <=> Diphosphate + Deamino-NAD+ (R03005, EC 2.7.7.18). Catalysed by nicotinate-nucleotide adenylyltransferase: nadD (BPI_I1898).
  Deamino-NAD+ => NAD+. ATP + Deamino-NAD+ + Ammonia <=> AMP + Diphosphate + NAD+ (R00189, EC 6.3.1.5). Catalysed by NAD+ synthase: nadE (BPI_I1055).
  Succinate semialdehyde => Succinate. Succinate semialdehyde + NAD+ + H2O <=> Succinate + NADH + H+ (R00713, EC 1.2.1.16). Catalysed by succinate-semialdehyde dehydrogenase / glutarate-semialdehyde dehydrogenase: gabD (BPI_I1701), BPI_II1133, BPI_II381.
  Succinate semialdehyde => Succinate. Succinate semialdehyde + NADP+ + H2O <=> Succinate + NADPH + H+ (R00714, EC 1.2.1.16, 1.2.1.79). Catalysed by succinate-semialdehyde dehydrogenase / glutarate-semialdehyde dehydrogenase: gabD, BPI_II1133, BPI_II381.
  Nicotinate D-ribonucleotide <=> Nicotinate. Nicotinate D-ribonucleotide + Diphosphate + ADP + Orthophosphate <=> Nicotinate + 5-Phospho-alpha-D-ribose 1-diphosphate + ATP + H2O + H+ (R01724, EC 6.3.4.21). Catalysed by nicotinate phosphoribosyltransferase: pncB (BPI_I113).
  Deamino-NAD+ => Nicotinate D-ribonucleotide. Deamino-NAD+ + H2O <=> AMP + Nicotinate D-ribonucleotide (R03004, EC 3.6.1.22, 3.6.1.9). Catalysed by NAD+ diphosphatase: BPI_I37; nucleoside triphosphate diphosphatase: mazG (BPI_I1110).
  Nicotinamide => Nicotinate. Nicotinamide + H2O <=> Nicotinate + Ammonia (R01268, EC 3.5.1.19). Catalysed by nicotinamidase/pyrazinamidase: pncA (BPI_I1516).
  NAD+ => Nicotinamide D-ribonucleotide. NAD+ + H2O <=> AMP + Nicotinamide D-ribonucleotide (R00103, EC 3.6.1.22, 3.6.1.9). Catalysed by NAD+ diphosphatase: BPI_I37; nucleoside triphosphate diphosphatase: mazG.
  Nicotinamide D-ribonucleotide <=> NAD+. ATP + Nicotinamide D-ribonucleotide <=> Diphosphate + NAD+ (R00137, EC 2.7.7.18). Catalysed by nicotinate-nucleotide adenylyltransferase: nadD.
  NAD+ => NADP+. ATP + NAD+ <=> ADP + NADP+ (R00104, EC 2.7.1.23). Catalysed by NAD+ kinase: ppnK (BPI_I977).
  NAD+ <=> NADP+. NADPH + NAD+ + H+ <=> NADP+ + NADH + H+ (R13176, EC 7.1.1.1). Catalysed by proton-translocating NAD(P)+ transhydrogenase subunit alpha: pntAB (BPI_II1028), pntA (BPI_II1029); proton-translocating NAD(P)+ transhydrogenase subunit beta: pntB (BPI_II1027).
  Nicotinamide D-ribonucleotide => Nicotinate D-ribonucleotide. Nicotinamide D-ribonucleotide + H2O <=> Nicotinate D-ribonucleotide + Ammonia (R02322, EC 3.5.1.42). Catalysed by nicotinamide-nucleotide amidase: cinA (BPI_I1168).
